A KEGG organism pathway
Organism: Exiguobacterium sibiricum (Prokaryotes > Bacteria > Bacilli > Exiguobacterium)
Derived from the reference map by orthology, which does not show that the pathway is active here.

Reactions:
  L-Alanine <=> D-Alanine (R00401, EC 5.1.1.1). Catalysed by alanine racemase: Exig_0491, Exig_2809.
  D-Alanine => D-Alanyl-D-alanine. ATP + 2 D-Alanine <=> ADP + Orthophosphate + D-Alanyl-D-alanine (R01150, EC 6.3.2.4). Catalysed by D-alanine-D-alanine ligase: Exig_1814.
  D-Glutamine => D-Glutamate. D-Glutamine + H2O <=> D-Glutamate + Ammonia (R01579, EC 3.5.1.2). Catalysed by glutaminase: Exig_0473; phosphoribosylformylglycinamidine synthase subunit PurQ / glutaminase: Exig_0452.
  D-Glutamate => UDP-N-acetylmuramoyl-L-alanyl-D-glutamate. ATP + UDP-N-acetylmuramoyl-L-alanine + D-Glutamate <=> ADP + Orthophosphate + UDP-N-acetylmuramoyl-L-alanyl-D-glutamate (R02783, EC 6.3.2.9). Catalysed by UDP-N-acetylmuramoylalanine--D-glutamate ligase: Exig_1962.
  L-Glutamate <=> D-Glutamate (R00260, EC 5.1.1.3). Catalysed by glutamate racemase: Exig_2153.
  meso-2,6-Diaminoheptanedioate => L-Lysine. meso-2,6-Diaminoheptanedioate <=> L-Lysine + CO2 (R00451, EC 4.1.1.20). Catalysed by diaminopimelate decarboxylase: Exig_0492.

Name of this pathway: D-Amino acid metabolism - Exiguobacterium sibiricum
KEGG pathway esi00470
Class: Metabolism > Metabolism of other amino acids
